A KEGG organism pathway
Organism: Breznakiella homolactica (Prokaryotes > Bacteria > Spirochaetota > Breznakiella)
Projected from a reference pathway through KEGG orthologs, so not all of it need apply to this organism.

## Reactions
- L-Aspartate => 4-Phospho-L-aspartate. ATP + L-Aspartate <=> ADP + 4-Phospho-L-aspartate (R00480, EC 2.7.2.4). Catalysed by aspartate kinase: JFL75_11030, JFL75_07750; bifunctional aspartokinase / homoserine dehydrogenase 1: thrA (JFL75_13790).
- Pyruvate + L-Aspartate 4-semialdehyde => (2S,4S)-4-Hydroxy-2,3,4,5-tetrahydrodipicolinate. L-Aspartate 4-semialdehyde + Pyruvate <=> (2S,4S)-4-Hydroxy-2,3,4,5-tetrahydrodipicolinate + H2O (R10147, EC 4.3.3.7). Catalysed by 4-hydroxy-tetrahydrodipicolinate synthase: JFL75_13240, dapA (JFL75_16475), dapA (JFL75_17335), JFL75_04240, dapA (JFL75_07425), dapA (JFL75_07740).
- (2S,4S)-4-Hydroxy-2,3,4,5-tetrahydrodipicolinate => 2,3,4,5-Tetrahydrodipicolinate. 2,3,4,5-Tetrahydrodipicolinate + NAD+ + H2O <=> (2S,4S)-4-Hydroxy-2,3,4,5-tetrahydrodipicolinate + NADH + H+ (R04198, EC 1.17.1.8). Catalysed by 4-hydroxy-tetrahydrodipicolinate reductase: dapB (JFL75_07745).
- (2S,4S)-4-Hydroxy-2,3,4,5-tetrahydrodipicolinate => 2,3,4,5-Tetrahydrodipicolinate. 2,3,4,5-Tetrahydrodipicolinate + NADP+ + H2O <=> (2S,4S)-4-Hydroxy-2,3,4,5-tetrahydrodipicolinate + NADPH + H+ (R04199, EC 1.17.1.8). Catalysed by 4-hydroxy-tetrahydrodipicolinate reductase: dapB.

## Other genes on the map
- asd (JFL75_07735): aspartate-semialdehyde dehydrogenase [K00133; EC 1.2.1.11]

Name of this pathway: Monobactam biosynthesis - Breznakiella homolactica
KEGG pathway bhc00261
Class: Metabolism > Biosynthesis of other secondary metabolites
